Organism: Fervidobacterium pennivorans DSM 9078. Proteins placed by automatic annotation (unreviewed entries).

Sub-pathway: (S)-lactate from pyruvate
Step 1 of 1: L-lactate dehydrogenase (EC 1.1.1.27). Genes: ldh (Ferpe_1424, H9UDA3)
  (S)-lactate + NAD(+) = pyruvate + NADH + H(+) [RHEA:23444]

Pathway: pyruvate fermentation to lactate (fermentation) in Fervidobacterium pennivorans DSM 9078.
